Organism: Marchantia polymorpha
Source: MapMan bin assignment (MapMan store resource 538)

Genes assigned to this bin (1):
- mapoly0008s0153

MapMan bin: Protein homeostasis > ubiquitin-proteasome system > N-degron pathways > Ac/N-degron pathway > Doa10 E3 ubiquitin ligase complex > E2 ubiquitin-conjugating component Ubc33/34
Identifier: 19.2.1.1.1.3
Parent bin: Protein homeostasis > ubiquitin-proteasome system > N-degron pathways > Ac/N-degron pathway > Doa10 E3 ubiquitin ligase complex
